5-phospho-alpha-D-ribose 1-diphosphate biosynthesis in Pandoraea anhela

Class: Metabolic intermediate biosynthesis. Proteins placed by automatic annotation (unreviewed entries).

Sub-pathway: 5-phospho-alpha-D-ribose 1-diphosphate from D-ribose 5-phosphate (route I)
Step 1 of 1: ribose-phosphate diphosphokinase (EC 2.7.6.1). Genes: prs (PAN31108_03931, A0A5E4XKM4)
  D-ribose 5-phosphate + ATP = 5-phospho-alpha-D-ribose 1-diphosphate + AMP + H(+) [RHEA:15609]

Sub-pathway: 5-phospho-alpha-D-ribose 1-diphosphate from D-ribose 5-phosphate (route II)
Step 3 of 3: ribose 1,5-bisphosphate phosphokinase (EC 2.7.4.23). Genes: phnN (PAN31108_03965, A0A5E4XM92)
  alpha-D-ribose 1,5-bisphosphate + ATP = 5-phospho-alpha-D-ribose 1-diphosphate + ADP [RHEA:20109]
